Carbapenem biosynthesis - Erythrobacter neustonensis
KEGG pathway pns00332
Organism: Erythrobacter neustonensis (Prokaryotes > Bacteria > Alphaproteobacteria > Erythrobacter)
The steps and any description are KEGG's general ones. This genome's genes are matched to them by orthology.
Class: Metabolism > Biosynthesis of other secondary metabolites

Carbapenems are broad-spectrum beta-lactam antibiotics, which are often considered as the antibiotics of last resort. A naturally occurring carbapenem, thienamycin, was first discovered in Streptomyces cattleya. This diagram shows how a simple carbapenem, carbapenem-3-carboxylate, is synthesized from malonyl-CoA and pyrroline-5-carboxylate. For structurally complex carbapenems, such as thienamycin, olivanic acid, epi-thienamycin and carbapenems of the OA-6129 group, uncertainty remains about the mechanism and timing for the inversion of the C-5 carbapenam bridgehead, the desaturation of the C-2/C-3 bond and the attachment of the C-2 and C-6 side chains.

Reactions:
- L-Glutamate => L-Glutamyl 5-phosphate. ATP + L-Glutamate <=> ADP + L-Glutamyl 5-phosphate (R00239, EC 2.7.2.11). Catalysed by glutamate 5-kinase: A9D12_08980.
- L-Glutamyl 5-phosphate => L-Glutamate 5-semialdehyde. L-Glutamate 5-semialdehyde + Orthophosphate + NADP+ <=> L-Glutamyl 5-phosphate + NADPH + H+ (R03313, EC 1.2.1.41). Catalysed by glutamate-5-semialdehyde dehydrogenase: A9D12_04300.
